Protoheme biosynthesis in Verrucosispora sioxanthis

Class: Porphyrin-containing compound metabolism. Proteins placed by automatic annotation (unreviewed entries).

Member: coproporphyrin ferrochelatase (EC 4.99.1.9). Genes: cpfC (ENC19_17660, A0A6M1L806)
  Fe-coproporphyrin III + 2 H(+) = coproporphyrin III + Fe(2+) [RHEA:49572]
